MapMan bin: Multi-process regulation > ROP-GTPase regulatory system > guanine nucleotide dissociation inhibitor (RopGDI)
Species: Beta vulgaris subsp. vulgaris
Database: MapMan bin assignment (MapMan store resource 534)
Identifier: 27.5.4
Parent bin: Multi-process regulation > ROP-GTPase regulatory system

Genes assigned to this bin (5):
- bv3_066970_jmoz
- bv8_185070_gfyp
- bv3_064970_ytre
- bv7_165470_hrmu
- bv4_089700_gqqs
